Pyruvate oxidation in Jiella pelagia HL-NP1

Genome GCF_026898155.1 (Alphaproteobacteria); 3 of 10 orthologous groups present.

- AcoB, Pyruvate/2-oxoglutarate/acetoin dehydrogenase complex, dehydrogenase (E1) component, beta subunit (COG0022; EC 1.2.4.1): OH818_RS25830 (WP_268881084.1, 490 aa)
  N(6)-[(R)-lipoyl]-L-lysyl-[protein] + pyruvate + H(+) = N(6)-[(R)-S(8)-acetyldihydrolipoyl]-L-lysyl-[protein] + CO2
- AceF, Pyruvate/2-oxoglutarate dehydrogenase complex, dihydrolipoamide acyltransferase (E2) component (COG0508; EC 2.3.1.12): OH818_RS04310 (WP_268881924.1, 465 aa), OH818_RS25830 (WP_268881084.1, 490 aa)
  N(6)-[(R)-dihydrolipoyl]-L-lysyl-[protein] + acetyl-CoA = N(6)-[(R)-S(8)-acetyldihydrolipoyl]-L-lysyl-[protein] + CoA
- AcoA, TPP-dependent pyruvate or acetoin dehydrogenase subunit alpha (COG1071; EC 1.2.4.1): OH818_RS04300 (WP_268881923.1, 408 aa)
  N(6)-[(R)-lipoyl]-L-lysyl-[protein] + pyruvate + H(+) = N(6)-[(R)-S(8)-acetyldihydrolipoyl]-L-lysyl-[protein] + CO2
Not found in this genome: PorA (COG0674), PorB (COG1013), PorG (COG1014), PorD (COG1144), PflD (COG1882), AceE (COG2609), PDC1 (COG3961)
